Organism: Physcomitrium patens
Source: MapMan bin assignment (PLAZA 5.0)

Genes assigned to this bin (2):
- LOC112291014 (transcription initiation factor TFIID subunit 1)
- LOC112287512 (transcription initiation factor TFIID subunit 1)

MapMan bin: RNA biosynthesis > RNA polymerase II-dependent transcription > transcription co-activation > SAGA complex > SPT recruitment module > component HAF/TAF1
Identifier: 15.3.4.3.3.4
Parent bin: RNA biosynthesis > RNA polymerase II-dependent transcription > transcription co-activation > SAGA complex > SPT recruitment module
